A KEGG organism pathway
Organism: Bartonella harrusi (Prokaryotes > Bacteria > Alphaproteobacteria > Bartonella)
The steps and any description are KEGG's general ones. This genome's genes are matched to them by orthology.
Only part of this genome's gene assignments is listed here.

## Reactions
- N4-Acetylaminobutanal => 4-Acetamidobutanoate. N4-Acetylaminobutanal + NAD+ + H2O <=> 4-Acetamidobutanoate + NADH + H+ (R05050, EC 1.2.1.3). Catalysed by aldehyde dehydrogenase (NAD+): NMK50_01650.
- L-Glutamate => L-Glutamyl 5-phosphate. ATP + L-Glutamate <=> ADP + L-Glutamyl 5-phosphate (R00239, EC 2.7.2.11). Catalysed by glutamate 5-kinase: proB (NMK50_00400).
- 4-Aminobutyraldehyde => 4-Aminobutanoate. 4-Aminobutyraldehyde + NADP+ + H2O <=> 4-Aminobutanoate + NADPH + H+ (R01986, EC 1.2.1.3). Catalysed by aldehyde dehydrogenase (NAD+): NMK50_01650.
- 4-Aminobutyraldehyde => 4-Aminobutanoate. 4-Aminobutyraldehyde + NAD+ + H2O <=> 4-Aminobutanoate + NADH + H+ (R02549, EC 1.2.1.3). Catalysed by aldehyde dehydrogenase (NAD+): NMK50_01650.

Name of this pathway: Arginine and proline metabolism - Bartonella harrusi
KEGG pathway bhar00330
Class: Metabolism > Amino acid metabolism
